Pathway: Bacterial secretion system - Leuconostoc citreum
KEGG pathway lci03070
Organism: Leuconostoc citreum (Prokaryotes > Bacteria > Bacilli > Leuconostoc)
Genes are placed on KEGG's reference pathway by orthology. The organism may not use every step.
Class: Environmental Information Processing > Membrane transport

Genes
- secE (LCK_01526): Treprotein translocase, SecE subunit [K03073]
- secG (LCK_00406): Preprotein translocase, SecG subunit [K03075]
- secY (LCK_01576): Preprotein translocase subunit SecY [K03076]
- yajC (LCK_00371): Preprotein translocase, YajC subunit [K03210]
- LCK_00404: Preprotein translocase subunit YidC [K03217]
- LCK_01709: Preprotein translocase subunit YidC [K03217]
- secA (LCK_01608): preprotein translocase, SecA subunit [K03070; EC 7.4.2.8]
- ftsY (LCK_01292): Signal recognition particle-docking protein FtsY [K03110]
- ffh (LCK_01290): Signal recognition particle protein [K03106; EC 3.6.5.4]
